Pathway: Pantothenate and CoA biosynthesis - Cytobacillus solani
KEGG pathway csoa00770
Organism: Cytobacillus solani (Prokaryotes > Bacteria > Bacilli > Cytobacillus)
Genes are placed on KEGG's reference pathway by orthology. The organism may not use every step.
Only part of this genome's gene assignments is listed here.
Class: Metabolism > Metabolism of cofactors and vitamins

[Pantothenate biosynthesis, valine/L-aspartate => pantothenate (module M00119, complete in this genome)]
1) L-Valine <=> 3-Methyl-2-oxobutanoic acid. L-Valine + 2-Oxoglutarate <=> 3-Methyl-2-oxobutanoic acid + L-Glutamate (R01214, EC 2.6.1.42). Catalysed by branched-chain amino acid aminotransferase: LIS82_14055.
2) 3-Methyl-2-oxobutanoic acid => 2-Dehydropantoate. 5,10-Methylenetetrahydrofolate + 3-Methyl-2-oxobutanoic acid + H2O <=> Tetrahydrofolate + 2-Dehydropantoate (R01226, EC 2.1.2.11). Catalysed by 3-methyl-2-oxobutanoate hydroxymethyltransferase: panB (LIS82_18060).
3) 2-Dehydropantoate <=> (R)-Pantoate. (R)-Pantoate + NADP+ <=> 2-Dehydropantoate + NADPH + H+ (R02472, EC 1.1.1.169). Catalysed by 2-dehydropantoate 2-reductase: LIS82_01430, LIS82_25935.
4) New starting compound: L-Aspartate => beta-Alanine. L-Aspartate <=> beta-Alanine + CO2 (R00489, EC 4.1.1.11). Catalysed by aspartate 1-decarboxylase: panD (LIS82_18050).
5) (R)-Pantoate + beta-Alanine => Pantothenate. ATP + (R)-Pantoate + beta-Alanine <=> AMP + Diphosphate + Pantothenate (R02473, EC 6.3.2.1). Catalysed by pantoate--beta-alanine ligase: panC (LIS82_18055).

[Coenzyme A biosynthesis, pantothenate => CoA (module M00120, complete in this genome)]
1) Pantothenate => D-4'-Phosphopantothenate. ATP + Pantothenate <=> ADP + D-4'-Phosphopantothenate (R03018, EC 2.7.1.33). Catalysed by type III pantothenate kinase: LIS82_00400.
2) D-4'-Phosphopantothenate => (R)-4'-Phosphopantothenoyl-L-cysteine. CTP + D-4'-Phosphopantothenate + L-Cysteine <=> CMP + Diphosphate + (R)-4'-Phosphopantothenoyl-L-cysteine (R04231, EC 6.3.2.5). Catalysed by phosphopantothenoylcysteine decarboxylase / phosphopantothenate---cysteine ligase: coaBC (LIS82_10980).
3) (R)-4'-Phosphopantothenoyl-L-cysteine => Pantetheine 4'-phosphate. (R)-4'-Phosphopantothenoyl-L-cysteine <=> Pantetheine 4'-phosphate + CO2 (R03269, EC 4.1.1.36). Catalysed by phosphopantothenoylcysteine decarboxylase / phosphopantothenate---cysteine ligase: coaBC.
4) Pantetheine 4'-phosphate <=> Dephospho-CoA. ATP + Pantetheine 4'-phosphate <=> Diphosphate + Dephospho-CoA (R03035, EC 2.7.7.3). Catalysed by pantetheine-phosphate adenylyltransferase: coaD (LIS82_10655).
5) Dephospho-CoA => CoA. ATP + Dephospho-CoA <=> ADP + CoA (R00130, EC 2.7.1.24). Catalysed by dephospho-CoA kinase: coaE (LIS82_20795).

[Further reactions]
- 3-Aminopropanal => beta-Alanine. 3-Aminopropanal + NAD+ + H2O <=> beta-Alanine + NADH + H+ (R00904, EC 1.2.1.3). Catalysed by aldehyde dehydrogenase (NAD+): LIS82_14245, LIS82_15535, LIS82_17360.
- CoA + Apo-[acyl-carrier protein] => Acyl-carrier protein + Adenosine 3',5'-bisphosphate. CoA + Apo-[acyl-carrier protein] <=> Adenosine 3',5'-bisphosphate + Acyl-carrier protein (R01625, EC 2.7.8.7). Catalysed by holo-[acyl-carrier protein] synthase: acpS (LIS82_02755).
- Pyruvate => (S)-2-Acetolactate. (S)-2-Acetolactate + CO2 <=> 2 Pyruvate (R00226, EC 2.2.1.6). Catalysed by acetolactate synthase I/II/III large subunit: LIS82_01185, ilvB (LIS82_20460); acetolactate synthase I/III small subunit: ilvN (LIS82_20455).
- (S)-2-Acetolactate => (R)-2,3-Dihydroxy-3-methylbutanoate. (R)-2,3-Dihydroxy-3-methylbutanoate + NADP+ <=> (S)-2-Acetolactate + NADPH + H+ (R04439, EC 1.1.1.86). Catalysed by ketol-acid reductoisomerase: ilvC (LIS82_20450).
- (R)-2,3-Dihydroxy-3-methylbutanoate => 3-Methyl-2-oxobutanoic acid. (R)-2,3-Dihydroxy-3-methylbutanoate <=> 3-Methyl-2-oxobutanoic acid + H2O (R04441, EC 4.2.1.9). Catalysed by dihydroxy-acid dehydratase: ilvD (LIS82_17645).
- 3-Ureidopropionate => beta-Alanine. 3-Ureidopropionate + H2O <=> beta-Alanine + CO2 + Ammonia (R00905, EC 3.5.1.6). Catalysed by beta-ureidopropionase / N-carbamoyl-L-amino-acid hydrolase: LIS82_13560.
- Pantetheine => Pantetheine 4'-phosphate. ATP + Pantetheine <=> ADP + Pantetheine 4'-phosphate (R02971, EC 2.7.1.33). Catalysed by type III pantothenate kinase: LIS82_00400.
- N-((R)-Pantothenoyl)-L-cysteine => (R)-4'-Phosphopantothenoyl-L-cysteine. ATP + N-((R)-Pantothenoyl)-L-cysteine <=> ADP + (R)-4'-Phosphopantothenoyl-L-cysteine (R04391, EC 2.7.1.33). Catalysed by type III pantothenate kinase: LIS82_00400.

[Modules complete in this genome]
- Valine/isoleucine biosynthesis, pyruvate => valine / 2-oxobutanoate => isoleucine (M00019)
- Pantothenate biosynthesis, valine/L-aspartate => pantothenate (M00119)
- Coenzyme A biosynthesis, pantothenate => CoA (M00120)
